A KEGG organism pathway
Organism: Microbacterium oxydans (Prokaryotes > Bacteria > Actinomycetota > Microbacterium)
Derived from the reference map by orthology, which does not show that the pathway is active here.

Reaction sequence 1:
1) L-Glutamate => 4-Aminobutanoate. L-Glutamate <=> 4-Aminobutanoate + CO2 (R00261, EC 4.1.1.15). Catalysed by glutamate decarboxylase: gadB (CVS54_02264).
2) 4-Aminobutanoate <=> Succinate semialdehyde. 4-Aminobutanoate + 2-Oxoglutarate <=> Succinate semialdehyde + L-Glutamate (R01648, EC 2.6.1.19). Catalysed by 4-aminobutyrate aminotransferase / (S)-3-amino-2-methylpropionate transaminase / 5-aminovalerate transaminase: gabT_1 (CVS54_02950), gabT_2 (CVS54_03157).
3) Succinate semialdehyde => Succinate. Succinate semialdehyde + NAD+ + H2O <=> Succinate + NADH + H+ (R00713, EC 1.2.1.16). Catalysed by succinate-semialdehyde dehydrogenase / glutarate-semialdehyde dehydrogenase: sad_1 (CVS54_02581), gabD1 (CVS54_02945), sad_2 (CVS54_02946). Alternatively: Succinate semialdehyde + NADP+ + H2O <=> Succinate + NADPH + H+ (R00714, EC 1.2.1.16, 1.2.1.79). Catalysed by succinate-semialdehyde dehydrogenase / glutarate-semialdehyde dehydrogenase: sad_1, gabD1, sad_2.

Further reactions:
  Acetyl-CoA <=> Acetoacetyl-CoA. 2 Acetyl-CoA <=> CoA + Acetoacetyl-CoA (R00238, EC 2.3.1.9). Catalysed by acetyl-CoA C-acetyltransferase: CVS54_02106.
  Acetoacetate <=> Acetoacetyl-CoA. Succinyl-CoA + Acetoacetate <=> Succinate + Acetoacetyl-CoA (R00410, EC 2.8.3.5). Catalysed by 3-oxoacid CoA-transferase subunit A: scoA (CVS54_02108); 3-oxoacid CoA-transferase subunit B: scoB (CVS54_02107).
  Succinate <=> Fumarate. Quinone + Succinate <=> Hydroquinone + Fumarate (R02164, EC 1.3.5.1). Catalysed by succinate dehydrogenase flavoprotein subunit: sdhA_1 (CVS54_00804), sdhA_2 (CVS54_01228); succinate dehydrogenase iron-sulfur subunit: sdhB (CVS54_01227); succinate dehydrogenase cytochrome b subunit: sdhC (CVS54_01230); succinate dehydrogenase membrane anchor subunit: CVS54_01229.
  Pyruvate => (S)-2-Acetolactate. (S)-2-Acetolactate + CO2 <=> 2 Pyruvate (R00226, EC 2.2.1.6). Catalysed by acetolactate synthase I/II/III large subunit: ilvB (CVS54_01119), ilvB1 (CVS54_02100); acetolactate synthase I/III small subunit: ilvH (CVS54_02099).
  Crotonoyl-CoA <=> (S)-3-Hydroxybutanoyl-CoA. (S)-3-Hydroxybutanoyl-CoA <=> Crotonoyl-CoA + H2O (R03026, EC 4.2.1.150, 4.2.1.17). Catalysed by enoyl-CoA hydratase: echA8 (CVS54_03305); short-chain-enoyl-CoA hydratase: crt_1 (CVS54_01140).
  (S)-3-Hydroxybutanoyl-CoA <=> Acetoacetyl-CoA. (S)-3-Hydroxybutanoyl-CoA + NADP+ <=> Acetoacetyl-CoA + NADPH + H+ (R01976, EC 1.1.1.157). Catalysed by 3-hydroxybutyryl-CoA dehydrogenase: hbd (CVS54_01139).

Name of this pathway: Butanoate metabolism - Microbacterium oxydans
KEGG pathway moy00650
Class: Metabolism > Carbohydrate metabolism

Modules complete in this genome:
  GABA (gamma-Aminobutyrate) shunt (M00027)
